RNA processing > RNA surveillance > exosome complex > EXO9 core complex > component RRP42
Oropetium thomaeum, MapMan bin assignment (PLAZA 5.0)

Identifier: 16.4.1.1.3
Parent bin: RNA processing > RNA surveillance > exosome complex > EXO9 core complex

Genes assigned to this bin (1):
- Ot_Chr2_gn32659
